Monobactam biosynthesis - Pseudomonas graminis
KEGG pathway pgg00261
Organism: Pseudomonas graminis (Prokaryotes > Bacteria > other Gammaproteobacteria > Pseudomonas)
Genes are placed on KEGG's reference pathway by orthology. The organism may not use every step.
Class: Metabolism > Biosynthesis of other secondary metabolites

Monobactams are beta-lactam antibiotics containing a monocyclic beta-lactam nucleus, which is structurally different from penicillin and cephalosporin core structures with another fused ring. This diagram shows biosynthesis of nocardicin A, a naturally occurring monobactam, via the pentapeptide formed by condensation of L-4-hydroxyphenylglycine (L-pHPG), L-arginine and L-serine. Other naturally occurring monobactams are also shown but the biosynthetic pathway is not yet fully characterized. Sulfazecin and other 3-aminomonobactamic acid derivatives are derived from serine or threonine, and tabtoxinine-beta-lactam is a phytotoxin. Aztreonam, a synthetic monobactam originally isolated as SQ 26,180 from Chromobacterium violaceum, is the first clinically used monobactam.

## Reactions
* L-4-Hydroxyphenylglycine + L-Arginine + L-Serine => Nocardicin G. 5 ATP + 3 L-4-Hydroxyphenylglycine + L-Arginine + L-Serine + H2O <=> 5 AMP + 5 Diphosphate + Nocardicin G + L-4-Hydroxyphenylglycyl-L-arginine (R10880). Catalysed by MbtH protein: FX982_03430.
* L-Aspartate => 4-Phospho-L-aspartate. ATP + L-Aspartate <=> ADP + 4-Phospho-L-aspartate (R00480, EC 2.7.2.4). Catalysed by aspartate kinase: FX982_02807.
* Sulfate => Adenylyl sulfate. ATP + Sulfate <=> Diphosphate + Adenylyl sulfate (R00529, EC 2.7.7.4). Catalysed by bifunctional enzyme CysN/CysC: FX982_00600; sulfate adenylyltransferase subunit 2: FX982_00602.
* Pyruvate + L-Aspartate 4-semialdehyde => (2S,4S)-4-Hydroxy-2,3,4,5-tetrahydrodipicolinate. L-Aspartate 4-semialdehyde + Pyruvate <=> (2S,4S)-4-Hydroxy-2,3,4,5-tetrahydrodipicolinate + H2O (R10147, EC 4.3.3.7). Catalysed by 4-hydroxy-tetrahydrodipicolinate synthase: FX982_02655, FX982_03939.
* (2S,4S)-4-Hydroxy-2,3,4,5-tetrahydrodipicolinate => 2,3,4,5-Tetrahydrodipicolinate. 2,3,4,5-Tetrahydrodipicolinate + NAD+ + H2O <=> (2S,4S)-4-Hydroxy-2,3,4,5-tetrahydrodipicolinate + NADH + H+ (R04198, EC 1.17.1.8). Catalysed by 4-hydroxy-tetrahydrodipicolinate reductase: FX982_02228.
* (2S,4S)-4-Hydroxy-2,3,4,5-tetrahydrodipicolinate => 2,3,4,5-Tetrahydrodipicolinate. 2,3,4,5-Tetrahydrodipicolinate + NADP+ + H2O <=> (2S,4S)-4-Hydroxy-2,3,4,5-tetrahydrodipicolinate + NADPH + H+ (R04199, EC 1.17.1.8). Catalysed by 4-hydroxy-tetrahydrodipicolinate reductase: FX982_02228.
* Tabtoxinine-beta-lactam => N1-Acetyl-tabtoxinine-beta-lactam. Acetyl-CoA + Tabtoxinine-beta-lactam <=> CoA + N1-Acetyl-tabtoxinine-beta-lactam (R10893, EC 2.3.1.-). Catalysed by acetyltransferase: FX982_02077.

## Other genes on the map
* FX982_03464: Aspartate-semialdehyde dehydrogenase [K00133; EC 1.2.1.11]
